RNA processing > organelle machinery > post-transcriptional gene expression regulation > plastidial mRNA processing factor (CRP1)
Setaria italica, MapMan bin assignment (PLAZA 5.0)

Identifier: 16.11.5.2
Parent bin: RNA processing > organelle machinery > post-transcriptional gene expression regulation

Genes assigned to this bin (1):
- Seita.2G345300
